MapMan bin: Protein translocation > nucleus > nucleocytoplasmic transport > cargo receptor activities > import karyopherin (IMB2)
Species: Cucumis sativus L.
Database: MapMan bin assignment (PLAZA 5.0)
Identifier: 23.5.1.2.3
Parent bin: Protein translocation > nucleus > nucleocytoplasmic transport > cargo receptor activities

Genes assigned to this bin (2):
- CsaV3_2G013910
- CsaV3_2G016250
